LPS lipid A biosynthesis in Marinobacter pelagius

Class: Bacterial outer membrane biogenesis. Proteins placed by automatic annotation (unreviewed entries).

Member: UDP-N-acetylglucosamine diphosphorylase (EC 2.7.7.23); glucosamine-1-phosphate N-acetyltransferase (EC 2.3.1.157). Genes: glmU (SAMN04487961_0563, A0A1I4RIR0)
  N-acetyl-alpha-D-glucosamine 1-phosphate + UTP + H(+) = UDP-N-acetyl-alpha-D-glucosamine + diphosphate [RHEA:13509]
  alpha-D-glucosamine 1-phosphate + acetyl-CoA = N-acetyl-alpha-D-glucosamine 1-phosphate + CoA + H(+) [RHEA:13725]
Member: UDP-3-O-(3-hydroxymyristoyl)glucosamine N-acyltransferase (EC 2.3.1.191). Genes: lpxD (SAMN04487961_2606, A0A1I4XJK5)
  a UDP-3-O-[(3R)-3-hydroxyacyl]-alpha-D-glucosamine + a (3R)-hydroxyacyl-[ACP] = a UDP-2-N,3-O-bis[(3R)-3-hydroxyacyl]-alpha-D-glucosamine + holo-[ACP] + H(+) [RHEA:53836]
Member: lipid-A-disaccharide synthase (EC 2.4.1.182). Genes: lpxB (SAMN04487961_2603, A0A1I4XK42)
  a lipid X + a UDP-2-N,3-O-bis[(3R)-3-hydroxyacyl]-alpha-D-glucosamine = a lipid A disaccharide + UDP + H(+) [RHEA:67828]
